EMBL GEMs Micromonospora cremea DSM 45599: Transport, Outer Membrane
Organism: Micromonospora cremea DSM 45599
9 reactions and 2 genes.
The model file names no subsystems; reactions are grouped by the subsystem or pathway that their identifiers have in BiGG, VMH, KEGG or MetaCyc, so a group may be only a fragment of its pathway.

reaction | equation | compartment | EC | gene rule | PMID
Ketogluconate transport via diffusion  extracellular to periplasm | 2-Dehydro-D-gluconate [extracellular space] ⇌ 2-Dehydro-D-gluconate [periplasm] | several | - | - | -
4-hydroxybenzaldehyde transport via diffusion (extracellular to periplasm) | 4-Hydroxybenzaldehyde [extracellular space] ⇌ 4-Hydroxybenzaldehyde [periplasm] | several | - | - | -
Adenosine transport via diffusion (extracellular to periplasm) | Adenosine [extracellular space] ⇌ Adenosine [periplasm] | several | - | - | -
Deoxyadenosine transport via diffusion (extracellular to periplasm) | Deoxyadenosine [extracellular space] ⇌ Deoxyadenosine [periplasm] | several | - | - | -
Deoxycytidine transport via diffusion (extracellular to periplasm) | Deoxycytidine [extracellular space] ⇌ Deoxycytidine [periplasm] | several | - | - | -
4-hydroxyphenylacetate transport via diffusion (extracellular to periplasm) | 4-Hydroxyphenylacetate [extracellular space] ⇌ 4-Hydroxyphenylacetate [periplasm] | several | - | WP_074311946.1 or WP_074318339.1 | -
Maltohexaose transport via diffusion (extracellular to periplasm) irreversible | Maltohexaose [extracellular space] → Maltohexaose [periplasm] | several | - | - | -
Protoheme transport irreversible out via diffusion (periplasm to extracellular) | Protoheme [periplasm] → Protoheme [extracellular space] | several | - | - | -
Uridine transport via diffusion (extracellular to periplasm) | Uridine [extracellular space] ⇌ Uridine [periplasm] | several | - | - | -

Genes: WP_074311946.1, WP_074318339.1